Nutrient uptake > nitrogen assimilation > nitrate uptake system > nitrate-CPK-NLP signalling network > transcription factor (NLP6/7)
Oropetium thomaeum, MapMan bin assignment (PLAZA 5.0)

Identifier: 25.1.2.4.2
Parent bin: Nutrient uptake > nitrogen assimilation > nitrate uptake system > nitrate-CPK-NLP signalling network

Genes assigned to this bin (1):
- Ot_Chr3_g17762
